MapMan bin: Cell cycle organisation > cytokinesis > endoplasmic reticulum (ER) reorganisation > ER body formation factor (NAIP)
Species: Calamus simplicifolius
Database: MapMan bin assignment (PLAZA 5.0)
Identifier: 13.4.5.4
Parent bin: Cell cycle organisation > cytokinesis > endoplasmic reticulum (ER) reorganisation

Genes assigned to this bin (4):
CALSI_Maker00008872, CALSI_Maker00012153, CALSI_Maker00023938, CALSI_Maker00029076
